Pathway: Glycosylphosphatidylinositol (GPI)-anchor biosynthesis - Pan troglodytes (chimpanzee)
KEGG pathway ptr00563
Organism: Pan troglodytes (chimpanzee) (Eukaryotes > Animals > Mammals > Primates)
The steps and any description are KEGG's general ones. This genome's genes are matched to them by orthology.
Class: Metabolism > Glycan biosynthesis and metabolism

Cell surface proteins can be attached to the cell membrane via the glycolipid structure called glycosylphosphatidylinositol (GPI) anchor. Hundreds of GPI-anchored proteins have been identified in many eukaryotes ranging from protozoa and fungi to mammals. All protein-linked GPI anchors share a common core structure, characterized by the substructure Man (a1-4) GlcN (a1-6) myo-inositol-1P-lipid. Biosynthesis of GPI anchors proceeds in three stages: (i) preassembly of a GPI precursor in the ER membrane, (ii) attachment of the GPI to the C-terminus of a newly synthesized protein in the lumen of the ER, and (iii) lipid remodeling and/or carbohydrate side-chain modifications in the ER and the Golgi. Defects of GPI anchor biosynthesis gene result in a genetic disorder, paroxysmal nocturnal hemoglobinuria.

[GPI-anchor biosynthesis, core oligosaccharide (module M00065, complete in this genome)]
(1) 1-Phosphatidyl-D-myo-inositol => (GlcNAc)1 (Ino-P)1. UDP-N-acetyl-D-glucosamine + 1-Phosphatidyl-D-myo-inositol <=> UDP + G00143 (R05916, EC 2.4.1.198). Catalysed by phosphatidylinositol N-acetylglucosaminyltransferase subunit A: PIGA (465507); phosphatidylinositol N-acetylglucosaminyltransferase subunit H: PIGH (736276); phosphatidylinositol N-acetylglucosaminyltransferase subunit C: PIGC (469583); phosphatidylinositol N-acetylglucosaminyltransferase subunit Q: PIGQ (467856); phosphatidylinositol N-acetylglucosaminyltransferase subunit P: PIGP (473990); dolichol phosphate-mannose biosynthesis regulatory protein: DPM2 (100614286); phosphatidylinositol N-acetylglucosaminyltransferase subunit Y: PIGY (461370), 107973888.
(2) (GlcNAc)1 (Ino-P)1 => (GlcN)1 (Ino-P)1. G00143 + H2O <=> G00144 + Acetate (R05917, EC 3.5.1.89). Catalysed by N-acetylglucosaminylphosphatidylinositol deacetylase: PIGL (468371).
(3) (GlcN)1 (Ino-P)1 => (GlcN)1 (Ino(acyl)-P)1. G00144 + Palmitoyl-CoA <=> G00145 + CoA (R05918, EC 2.3.-.-). Catalysed by glucosaminylphosphatidylinositol acyltransferase: PIGW (747493).
(4) (GlcN)1 (Ino(acyl)-P)1 => (GlcN)1 (Ino(acyl)-P)1 (Man)1. Dolichyl phosphate D-mannose + G00145 <=> Dolichyl phosphate + G00146 (R05919, EC 2.4.1.-). Catalysed by GPI mannosyltransferase 1 subunit M: PIGM (746576); GPI mannosyltransferase 1 subunit X: PIGX (460964).
(5) (GlcN)1 (Ino(acyl)-P)1 (Man)1 <=> (GlcN)1 (Ino(acyl)-P)1 (Man)2. G00146 + Dolichyl phosphate D-mannose <=> G13128 + Dolichyl phosphate (R12350, EC 2.4.1.-). Catalysed by GPI mannosyltransferase 2: PIGV (101059423).
(6) (GlcN)1 (Ino(acyl)-P)1 (Man)2 <=> (GlcN)1 (Ino(acyl)-P)1 (Man)2 (EtN)1 (P)1. G13128 + Phosphatidylethanolamine <=> G00148 + 1,2-Diacyl-sn-glycerol (R12351, EC 2.7.-.-). Catalysed by GPI ethanolamine phosphate transferase 1: PIGN (455455).
(7) (GlcN)1 (Ino(acyl)-P)1 (Man)2 (EtN)1 (P)1 => (GlcN)1 (Ino(acyl)-P)1 (Man)3 (EtN)1 (P)1. Dolichyl phosphate D-mannose + G00148 <=> Dolichyl phosphate + G00149 (R05922, EC 2.4.1.-). Catalysed by GPI mannosyltransferase 3: PIGB (100611603).
(8) (GlcN)1 (Ino(acyl)-P)1 (Man)3 (EtN)1 (P)1 => (GlcN)1 (Ino(acyl)-P)1 (Man)3 (EtN)2 (P)2. Phosphatidylethanolamine + G00149 <=> 1,2-Diacyl-sn-glycerol + G13044 (R08107, EC 2.7.-.-). Catalysed by GPI ethanolamine phosphate transferase 2/3 subunit F: PIGF (459207); GPI ethanolamine phosphate transferase 3 subunit O: PIGO (465068).
(9) (GlcN)1 (Ino(acyl)-P)1 (Man)3 (EtN)2 (P)2 => (GlcN)1 (Ino(acyl)-P)1 (Man)3 (EtN)3 (P)3. Phosphatidylethanolamine + G13044 <=> 1,2-Diacyl-sn-glycerol + G13152 (R12702, EC 2.7.-.-). Catalysed by GPI ethanolamine phosphate transferase 2/3 subunit F: PIGF; ethanolamine phosphate transferase 2 subunit G: PIGG (461039).

[GPI-anchor remodeling (module M00983, complete in this genome)]
(1) C22970 => C22971. C22970 + H2O <=> C22971 + Hexadecanoic acid (R13398, EC 3.-.-.-). Catalysed by GPI inositol-deacylase: PGAP1 (745391).
(2) C22971 => C22963. C22971 + H2O <=> C22963 + Ethanolamine phosphate (R13399, EC 3.1.-.-). Catalysed by ethanolamine phosphate phosphodiesterase: MPPE1 (468471).
(3) C22963 => C22964. C22963 + H2O <=> C22964 + Unsaturated fatty acid (R13394, EC 3.1.1.-). Catalysed by post-GPI attachment to proteins factor 3: PGAP3 (454635).
(4) C22964 => C22965. C22964 + Stearoyl-CoA <=> C22965 + CoA (R13396, EC 2.3.1.-). Catalysed by post-GPI attachment to proteins factor 2: PGAP2 (743877).

[Further reactions]
  (GlcN)1 (Ino-P)1 => 6-(alpha-D-glucosaminyl)-1D-myo-inositol. G00144 + H2O <=> 6-(alpha-D-glucosaminyl)-1D-myo-inositol + Phosphatidate (R06623, EC 3.1.4.50). Catalysed by glycosylphosphatidylinositol phospholipase D: GPLD1 (462473).
  Dolichyl phosphate D-mannose + (GlcN)1 (Ino(acyl)-P)1 (Man)3 (EtN)1 (P)1 => (GlcN)1 (Ino(acyl)-P)1 (Man)4 (EtN)1 (P)1. Dolichyl phosphate D-mannose + G00149 <=> Dolichyl phosphate + G00140 (R07129, EC 2.4.1.-). Catalysed by GPI mannosyltransferase 4: PIGZ (743894).
  (GlcN)1 (Ino(acyl)-P)1 (Man)4 (EtN)1 (P)1 + Phosphatidylethanolamine => (GlcN)1 (Ino(acyl)-P)1 (Man)4 (EtN)2 (P)2. Phosphatidylethanolamine + G00140 <=> 1,2-Diacyl-sn-glycerol + G00141 (R05923, EC 2.7.-.-). Catalysed by GPI ethanolamine phosphate transferase 2/3 subunit F: PIGF; GPI ethanolamine phosphate transferase 3 subunit O: PIGO.
  (GlcN)1 (Ino(acyl)-P)1 (Man)4 (EtN)2 (P)2 + Phosphatidylethanolamine => (GlcN)1 (Ino(acyl)-P)1 (Man)4 (EtN)3 (P)3. Phosphatidylethanolamine + G00141 <=> 1,2-Diacyl-sn-glycerol + G00151 (R05924, EC 2.7.-.-). Catalysed by GPI ethanolamine phosphate transferase 2/3 subunit F: PIGF; ethanolamine phosphate transferase 2 subunit G: PIGG.
  C22972 => Hexadecanoic acid + C22966. C22972 + H2O <=> C22966 + Hexadecanoic acid (R12687, EC 3.-.-.-). Catalysed by GPI inositol-deacylase: PGAP1.

[Other genes on the map]
  GPAA1 (472892): glycosylphosphatidylinositol anchor attachment 1 protein [K05289]
  PIGK (456962): GPI-anchor transamidase [K05290]
  PIGS (455029): GPI transamidase component PIG-S [K05291]
  PIGT (458282): GPI transamidase component PIG-T isoform X1 [K05292]
  PIGU (458193): phosphatidylinositol glycan anchor biosynthesis class U protein precursor [K05293]

[Modules complete in this genome]
  GPI-anchor biosynthesis, core oligosaccharide (M00065)
  GPI-anchor remodeling (M00983)
